Purine salvage in Morganella morganii sub morganii KT

Genome GCF_000286435.2 (Gammaproteobacteria); 4 of 5 orthologous groups present.

- DeoD, Purine-nucleoside phosphorylase (COG0813; EC 2.4.2.1): MU9_RS04175 (WP_004237065.1, 239 aa), MU9_RS15060 (WP_004241027.1, 235 aa)
  (1) a purine D-ribonucleoside + phosphate = a purine nucleobase + alpha-D-ribose 1-phosphate. (2) a purine 2'-deoxy-D-ribonucleoside + phosphate = a purine nucleobase + 2-deoxy-alpha-D-ribose 1-phosphate
- XapA, Purine nucleoside phosphorylase (COG0005; EC 2.4.2.1): MU9_RS06265 (WP_004235906.1, 272 aa)
  (1) a purine D-ribonucleoside + phosphate = a purine nucleobase + alpha-D-ribose 1-phosphate. (2) a purine 2'-deoxy-D-ribonucleoside + phosphate = a purine nucleobase + 2-deoxy-alpha-D-ribose 1-phosphate
- Apt, Adenine/guanine phosphoribosyltransferases (COG0503; EC 2.4.2.7): MU9_RS06620 (WP_015422528.1, 152 aa), MU9_RS16360 (WP_004236481.1, 183 aa)
  AMP + diphosphate = 5-phospho-alpha-D-ribose 1-diphosphate + adenine
- HptA, Hypoxanthine-guanine phosphoribosyltransferase (COG0634; EC 2.4.2.8): MU9_RS05810 (WP_015422488.1, 179 aa)
  IMP + diphosphate = hypoxanthine + 5-phospho-alpha-D-ribose 1-diphosphate
Not found in this genome: Hpt1 (COG2236)
